Organism: Mus musculus
Source: Rat Genome Database disease ontology annotations
Further genes annotated only to more specific terms: 2996
Evidence codes: ISO sequence orthology

Genes annotated directly (41):
- Abcd4 (ATP-binding cassette, sub-family D member 4): ISO from CTD PMID:22922874
- Acad8 (acyl-Coenzyme A dehydrogenase family, member 8): ISO from ClinVar
- Adamtsl2 (ADAMTS-like 2): ISO from CTD PMID:18677313
- Agxt2 (alanine-glyoxylate aminotransferase 2): ISO from CTD PMID:21572414
- Bche (butyrylcholinesterase): susceptibility, ISO PMID:9694584
- Ca1 (carbonic anhydrase 1): ISO from ClinVar
- Ces1d (carboxylesterase 1D): ISO from CTD PMID:18485328
- Ddc (dopa decarboxylase): ISO PMID:20505134
- Dhfr (dihydrofolate reductase): ISO from CTD PMID:21310276
- Dio1 (deiodinase, iodothyronine, type I): ISO from CTD PMID:17105838
- Fmo3 (flavin containing monooxygenase 3): ISO PMID:9536088
- Gamt (guanidinoacetate methyltransferase): ISO from ClinVar PMID:15108290
- Gphn (gephyrin): ISO PMID:12754701
- Hcfc1 (host cell factor C1): ISO from ClinVar PMID:24011988
- Hsd11b2 (hydroxysteroid 11-beta dehydrogenase 2): ISO PMID:9683587
- Itpa (inosine triphosphatase (nucleoside triphosphate pyrophosphatase)): ISO from CTD PMID:12384777
- Ldhb (lactate dehydrogenase B): ISO from CTD PMID:2334429
- Lepr (leptin receptor): ISO from CTD PMID:17229951
- Lig1 (ligase I, DNA, ATP-dependent): ISO PMID:1351188
- Mmab (methylmalonic aciduria (cobalamin deficiency) cblB type homolog (human)): ISO PMID:12471062
- Mmachc (methylmalonic aciduria cblC type, with homocystinuria): ISO from ClinVar PMID:11261516
- Mmadhc (methylmalonic aciduria (cobalamin deficiency) cblD type, with homocystinuria): ISO from ClinVar PMID:25741868
- Mmut (methylmalonyl-Coenzyme A mutase): ISO from CTD PMID:19427250
- Mocs2 (molybdenum cofactor synthesis 2): ISO PMID:10053004
- Mtr (5-methyltetrahydrofolate-homocysteine methyltransferase): ISO from ClinVar PMID:12068375
- Mtrr (5-methyltetrahydrofolate-homocysteine methyltransferase reductase): ISO from ClinVar PMID:15292234
- Myo5b (myosin VB): ISO from CTD PMID:18724368
- Ndufs1 (NADH:ubiquinone oxidoreductase core subunit S1): ISO PMID:11349233
- Ndufs2 (NADH:ubiquinone oxidoreductase core subunit S2): ISO PMID:11220739
- Pla2g4a (phospholipase A2, group IVA (cytosolic, calcium-dependent)): ISO from CTD PMID:18451993
- Pla2g7 (phospholipase A2, group VII (platelet-activating factor acetylhydrolase, plasma)): ISO from CTD PMID:8675689
- Selenbp1 (selenium binding protein 1): ISO from CTD PMID:29255262
- Serpina7 (serine (or cysteine) peptidase inhibitor, clade A (alpha-1 antiproteinase, antitrypsin), member 7): ISO from CTD PMID:2155256
- Slc22a5 (solute carrier family 22 (organic cation transporter), member 5): ISO from ClinVar PMID:12210323; ISO PMID:3974805
- Slc2a1 (solute carrier family 2 (facilitated glucose transporter), member 1): ISO from CTD PMID:23452774
- Suox (sulfite oxidase): susceptibility, ISO PMID:12112661
- Tbx19 (T-box 19): ISO PMID:11290323
- Tkfc (triokinase, FMN cyclase): ISO from ClinVar PMID:25741868
- Tpi1 (triosephosphate isomerase 1): ISO from CTD PMID:2876430
- Uqcrb (ubiquinol-cytochrome c reductase binding protein): ISO PMID:12709789
- Zfp143 (zinc finger protein 143): ISO from ClinVar PMID:27349184

Disease: inherited metabolic disorder
A disease of metabolism that is characterized by enzyme deficiency or accumulation of enzymes or toxins which interfere with normal function due to inherited enzyme abnormality.
Identifier: DOID:655
Synonyms: Inborn Errors of Metabolism; inborn metabolism disorder; Inborn Metabolism Error; metabolic hereditary disorder; metabolism, inborn errors
Parent terms: is a disease of metabolism; is a genetic disease
Child terms with annotated genes: aceruloplasminemia (2); vitamin metabolic disorder (33); pyrimidine metabolic disorder (3); congenital nonspherocytic hemolytic anemia 4 (1); congenital nonspherocytic hemolytic anemia 5 (1); congenital secretory chloride diarrhea 1 (1); familial hypocalciuric hypercalcemia (8); congenital secretory sodium diarrhea 3 (1); infantile hypercalcemia 2 (1); infantile hypercalcemia 1 (2); hyposulfatemia with skeletal dysplasia (1); poor metabolism of thiopurines (2); trimethylaminuria (2); warfarin resistance (5); warfarin sensitivity (6); immunoglobulin light chain amyloidosis (4); aromatase excess syndrome (2); dopamine beta-hydroxylase deficiency (2); type 1 diabetes mellitus 2 (3); hyperphosphatemic familial tumoral calcinosis (3); sepiapterin reductase deficiency (1); congenital leptin deficiency (2); isolated elevated serum creatine phosphokinase levels (9); isolated hyperchlorhidrosis (1); overhydrated hereditary stomatocytosis (1); Gordon Holmes syndrome (2); Greenberg dysplasia (1); familial erythrocytosis 8 (1); enterokinase deficiency (1); immunodeficiency 43 (1); porphyria (24); plasma protein metabolism disease (9); bilirubin metabolic disorder (138); carbohydrate metabolic disorder (1843); lipid metabolism disorder (1019); lysosomal storage disease (631); progeria (17); renal tubular transport disease (101); purine-pyrimidine metabolic disorder (49); mitochondrial metabolism disease (376); metal metabolism disorder (123); Mannose-Binding Protein Deficiency (1); Butyrylcholinesterase Deficiency (2); Acholinesterasemia (2); Glyoxalase II Deficiency (1); Lactic Aciduria due to D-Lactic Acid (1); Acute Reversible Leukoencephalopathy with Increased Urinary Alpha-ketoglutarate (1); Efavirenz central nervous system toxicity (1); Combined Exocrine Pancreatic Insufficiency (1); Alpha-Fetoprotein Deficiency (1); 3-Hydroxyacyl-CoA Dehydrogenase Deficiency (1); SEDOHEPTULOKINASE DEFICIENCY (1); Leukotriene C4 Synthase Deficiency (1); Uridine-Cytidineuria (1); Monocyte Esterase Deficiency (1); Poor Drug Metabolism, CYP2D6-Related (1); Myeloperoxidase Deficiency (2); Lactate Dehydrogenase B Deficiency (1); CARBONIC ANHYDRASE VA DEFICIENCY, HYPERAMMONEMIA DUE TO (2); Phosphohydroxylysinuria (1)
